A KEGG organism pathway
Organism: Eubacterium ventriosum (Prokaryotes > Bacteria > Clostridia > Eubacterium)
Genes are placed on KEGG's reference pathway by orthology. The organism may not use every step.

## Genes
  rpsB (NQ558_11365): 30S ribosomal protein S2 [K02967]
  rpsC (NQ558_12905): 30S ribosomal protein S3 [K02982]
  rpsD (NQ558_12800): 30S ribosomal protein S4 [K02986]
  rpsE (NQ558_12850): 30S ribosomal protein S5 [K02988]
  rpsF (NQ558_01880): 30S ribosomal protein S6 [K02990]
  rpsG (NQ558_06055): 30S ribosomal protein S7 [K02992]
  rpsH (NQ558_12865): 30S ribosomal protein S8 [K02994]
  rpsI (NQ558_12750): 30S ribosomal protein S9 [K02996]
  rpsJ (NQ558_12940): 30S ribosomal protein S10 [K02946]
  rpsK (NQ558_12805): 30S ribosomal protein S11 [K02948]
  rpsL (NQ558_06050): 30S ribosomal protein S12 [K02950]
  rpsM (NQ558_12810): 30S ribosomal protein S13 [K02952]
  NQ558_12870: type Z 30S ribosomal protein S14 [K02954]
  rpsO (NQ558_10240): 30S ribosomal protein S15 [K02956]
  rpsP (NQ558_08350): 30S ribosomal protein S16 [K02959]
  rpsQ (NQ558_12890): 30S ribosomal protein S17 [K02961]
  rpsR (NQ558_01870): 30S ribosomal protein S18 [K02963]
  rpsS (NQ558_12915): 30S ribosomal protein S19 [K02965]
  rpsT (NQ558_11550): 30S ribosomal protein S20 [K02968]
  rpsU (NQ558_08465): 30S ribosomal protein S21 [K02970]
  rplA (NQ558_05955): 50S ribosomal protein L1 [K02863]
  rplB (NQ558_12920): 50S ribosomal protein L2 [K02886]
  rplC (NQ558_12935): 50S ribosomal protein L3 [K02906]
  rplD (NQ558_12930): 50S ribosomal protein L4 [K02926]
  rplE (NQ558_12875): 50S ribosomal protein L5 [K02931]
  rplF (NQ558_12860): 50S ribosomal protein L6 [K02933]
  rplL (NQ558_05965): 50S ribosomal protein L7/L12 [K02935]
  rplI (NQ558_02800): 50S ribosomal protein L9 [K02939]
  rplJ (NQ558_05960): 50S ribosomal protein L10 [K02864]
  rplK (NQ558_05950): 50S ribosomal protein L11 [K02867]
  rplM (NQ558_12755): 50S ribosomal protein L13 [K02871]
  rplN (NQ558_12885): 50S ribosomal protein L14 [K02874]
  rplO (NQ558_12840): 50S ribosomal protein L15 [K02876]
  rplP (NQ558_12900): 50S ribosomal protein L16 [K02878]
  NQ558_12790: 50S ribosomal protein L17 [K02879]
  rplR (NQ558_12855): 50S ribosomal protein L18 [K02881]
  rplS (NQ558_08370): 50S ribosomal protein L19 [K02884]
  rplT (NQ558_09425): 50S ribosomal protein L20 [K02887]
  rplU (NQ558_08715): 50S ribosomal protein L21 [K02888]
  rplV (NQ558_12910): 50S ribosomal protein L22 [K02890]
  rplW (NQ558_12925): 50S ribosomal protein L23 [K02892]
  rplX (NQ558_12880): 50S ribosomal protein L24 [K02895]
  rpmA (NQ558_08705): 50S ribosomal protein L27 [K02899]
  rpmB (NQ558_09475): 50S ribosomal protein L28 [K02902]
  rpmC (NQ558_12895): 50S ribosomal protein L29 [K02904]
  rpmD (NQ558_12845): 50S ribosomal protein L30 [K02907]
  rpmE (NQ558_11880): 50S ribosomal protein L31 [K02909]
  rpmF (NQ558_08305): 50S ribosomal protein L32 [K02911]
  rpmG (NQ558_05935): 50S ribosomal protein L33 [K02913]
  rpmH (NQ558_02250): 50S ribosomal protein L34 [K02914]
  rpmI (NQ558_09430): 50S ribosomal protein L35 [K02916]
  rpmJ (NQ558_12815): 50S ribosomal protein L36 [K02919]
  NQ558_00845: 16S ribosomal RNA [K01977]
  NQ558_00835: 23S ribosomal RNA [K01980]

Name of this pathway: Ribosome - Eubacterium ventriosum
KEGG pathway evn03010
Class: Genetic Information Processing > Translation
